Exchange and demand reactions in Mangrovibacter phragmitis MP23
Subsystem of EMBL GEMs Mangrovibacter phragmitis MP23, a genome-scale metabolic model of Mangrovibacter phragmitis MP23. It holds 330 reactions.

Boundary reactions, extracellular space, both ways: (R)-Propane-1,2-diol; (S)-Propane-1,2-diol; D-Glucose; H2O; 1,4-alpha-D-glucan; 2',3'-Cyclic AMP; 2',3'-Cyclic CMP; 2',3'-Cyclic GMP; 2',3'-Cyclic UMP; Meso-2,6-Diaminoheptanedioate; 2-Dehydro-D-gluconate; H+; 2-Phosphoglycolate; D-Glycerate 2-phosphate; 3,4-Dihydroxybenzoate; 3,4-Dihydroxyphenylacetaldehyde; L-Leucine; 3'-AMP; 3'-cmp; 3'-GMP; 3 Hydroxyphenylacetic acid; 3-Hydroxypropanoate; L-alanine-D-glutamate-meso-2,6-diaminoheptanedioate; 3-Phospho-D-glycerate; 3'-UMP; 4-Hydroxybenzoate; 4-Hydroxyphenylacetaldehyde; L-Alanine; 4-Hydroxy-L-threonine; Chloride; L-alanine-D-glutamate-meso-2,6-diaminoheptanedioate-D-alanine; 5-Dehydro-D-gluconate; 5-Methylthio-D-ribose; L-Arabinose; 4-Aminobutanoate; Acetoacetate; Acetaldehyde; N-Acetyl-D-galactosamine 1-phosphate; N-Acetyl-D-galactosamine; N-Acetyl-D-glucosamine 1-phosphate; N-Acetyl-D-glucosamine; Acetate; Choline; N-Acetyl-D-mannosamine; N-Acetylmuramate; 4-Amino-4-deoxy-L-arabinose modified core oligosaccharide lipid A; Cis-Aconitate; Phosphate; O-Acetyl-L-serine; Adenosine; Inosine; Ammonium; Adenine; Agmatine; 2-Oxoglutarate; L-Malate; D-Alanyl-D-alanine; L-Asparagine; L-Cysteine; D-Alanine; L-Glutamine; Glycine; L-Serine; L-Threonine; L-Arginine; Allantoin; AMP; Cys-Gly; Maltose; Maltotriose; N-Acetyl-D-glucosamine(anhydrous)N-Acetylmuramic acid; D Arabinose; Fe3+; Arbutin; L-Lysine; Ornithine; L-Aspartate; L-Phenylalanine; Arsenite; Arsenate; Potassium; L-Proline; Beta-Alanine; Cellobiose; Methanol; Alpha Methyl D glucoside; Beta Methylglucoside; Butanol; Butanesulfonate; Butyrate (n-C4:0); Calcium; 1,5-Diaminopentane; N,N'-diacetylchitobiose; Citrate; Magnesium; Mn2+; Co2+; Zinc; Succinate; Formate; Cold adapted KDO(2)-lipid (A); Oxalate; CMP; CO2; Core oligosaccharide lipid A; Core oligosaccharide lipid A diphosphate; L-Carnitine; Cytosine; Cu2+; Cu+; Hydrogen cyanide; Cyanate; O2; D-Cysteine; L-Glutamate; Cytidine; Diacetyl; Deoxyadenosine; Deoxyinosine; DAMP; Decanoate (n-C10:0); DCMP; Deoxycytidine; Dodecanoate (n-C12:0); 2-Dehydro-3-deoxy-D-gluconate; DGMP; Deoxyguanosine; Dihydroxyacetone; DIMP; D-Lactate; Dimethyl sulfide; Dimethyl sulfoxide; Dopamine; Deoxyribose; D-Serine; DTMP; DUMP; Deoxyuridine; 1-deoxy-D-xylulose; (enterobacterial common antigen)x4 core oligosaccharide lipid A; Phosphoethanolamine KDO(2)-lipid (A); D-Galacturonate; Hexadecanoate (n-C16:0); Hexadecenoate (n-C16:1); Octadecanoate (n-C18:0); Octadecenoate (n-C18:1); Tetradecanoate (n-C14:0); Ethanolamine; Ethanesulfonate; Ethanol.

Boundary reactions, extracellular space, both ways: H2; D-Fructose 6-phosphate; Formaldehyde; Fe2+; Enterochelin; Fe-enterobactin; Ferroxamine; Ferroxamine minus Fe(3); Formamide; D-Fructose; D-Fructuronate; Fumarate; D-Glucose 1-phosphate; Sn-Glycero-3-phosphocholine; Sn-Glycero-3-phosphoethanolamine; Glycerophosphoglycerol; Sn-Glycero-3-phospho-1-inositol; Glycerophosphoserine; D-Glucose 6-phosphate; Alpha-D-Galactose 1-phosphate; D-Galactose; Beta D-Galactose; D-Galactonate; D-Galactarate; Galactitol; D-Glucosamine 6-phosphate; D-Glucosamine; GDP; Reduced glutathione; D-Gluconate; D-Glucarate; D-Glucuronate 1-phosphate; D-Glucuronate; Beta-1,3/1,4-glucan (Barley, n=6, Glc beta1->3,4 Glc); Beta-1,3/1,4-glucan (Barley, n=4, Glc beta1->3,4 Glc); Glycerol 3-phosphate; D-Glyceraldehyde; Glycine betaine; Glycerol 2-phosphate; (R)-Glycerate; Glycolate; Glycerol; GMP; Guanosine; Hydrogen peroxide; GTP; Guanine; Hydrogen sulfide; 3-hydroxycinnamic acid; L-Histidine; L-Homoserine; 4-Hydroxyphenylacetate; 3-(3-hydroxy-phenyl)propionate; Hydroquinone; Hypoxanthine; Hexanoate (n-C6:0); Taurine; Isocitrate; L-Idonate; L-Isoleucine; IMP; Indole; Myo-Inositol; Isethionic acid; KDO(2)-lipid IV(A); Lactose; L-alanine-D-glutamate; L-alanine-L-glutamate; KDO(2)-lipid (A); Hepta-acylated core oligosaccharide lipid A (E. coli); Hepta-acylated KDO(2)-lipid (A); Lipoate; L-Lactate; Laminaribiose; L-Lyxose; D-Malate; Maltoheptaose; Maltohexaose; Maltopentaose; Maltotetraose; D-Mannose 6-phosphate; D-Mannose; 2(alpha-D-Mannosyl)-D-glycerate; Melibiose; L-Methionine; L-Methionine Sulfoxide; L-methionine-R-sulfoxide; S-Methyl-L-methionine; D-Mannitol; Molybdate; Methanesulfonate; Nitrous oxide; Nitrogen; Nicotinate; NMN; Nitrite; UMP; N Ribosylnicotinamide C11H15N2O5; Nitrate; Nitric oxide; Uridine; Oxaloacetate; Octanoate (n-C8:0); Orotate; Phenylacetaldehyde; Phenethylamine; (R)-Pantothenate; Propanal; Propionate (n-C3:0); 1-Propanol; Phenylpropanoate; Phosphonate; L-Prolinylglycine; O-Phospho-L-serine; Putrescine; Pyridoxamine; Pyridoxine; Pyridoxal; Pyruvate; Quinate; UDPglucose; Sulfate; Urate; L-Tryptophan; L-Tyrosine; L-Valine; Alpha-D-Ribose 5-phosphate; Raffinose; Ribitol; Spermidine; Thiocyanate; UDPgalactose; Urea; D-Ribose; L-Rhamnose; Salmochelin-S4-Fe-III; Salmochelin-S4; D-Sorbitol; Shikimate; Sulfite; Sulfur; Sucrose; Sulfoacetate; Sulfoacetate; D-Tagatose; D-tartrate; L-tartrate; Tetrathionate; Thiamin; Thymidine.

Boundary reactions, extracellular space, both ways: Thymine; L-Threonine O-3-phosphate; Trimethylamine; Trimethylamine N-oxide; Toluene; Trehalose; Thiosulfate; Tetradecenoate (n-C14:1); Tyramine; Phosphotyrosine; UDP-N-acetyl-D-glucosamine; UDP-N-acetyl-D-galactosamine; UDP-D-glucuronate; Uracil; Xanthine; Xanthosine 5'-phosphate; Xanthosine; Xylotriose; D-Xylose; Xylobiose; L-Xylulose.

Boundary reactions, cytosol, leaves the system: 2-Octaprenyl-6-hydroxyphenol; P-Cresol; 4-Hydroxy-benzyl alcohol; 5'-deoxyribose; Bis-molybdopterin guanine dinucleotide; Heme O; 4-hydroxy-5-methyl-3(2H)-furanone; Lipoate (protein bound); Siroheme.